Organism: Mesorhizobium prunaredense. Proteins placed by automatic annotation (unreviewed entries).

Member: fructose-bisphosphate aldolase (EC 4.1.2.13). Genes: cfxB (BQ8794_130176, A0A1R3V1B2), cfxB (BQ8794_50564, A0A1R3VF11)
  beta-D-fructose 1,6-bisphosphate = D-glyceraldehyde 3-phosphate + dihydroxyacetone phosphate [RHEA:14729]

Pathway: Calvin cycle (carbohydrate biosynthesis) in Mesorhizobium prunaredense.
